Protein modification > glycosylation > C-linked glycosylation
Zea mays, MapMan bin assignment (MapMan store resource 537)

Identifier: 18.1.3
Parent bin: Protein modification > glycosylation
Child terms with annotated genes: Protein modification > glycosylation > C-linked glycosylation > C-glucosyltransferase (CGT) (5)

Protein modification > glycosylation > C-linked glycosylation > C-glucosyltransferase (CGT) (5):
UGT708A6, LOC100282556, LOC100281608, LOC100191917, LOC100217220
